EMBL GEMs Muricauda antarctica CGMCC 1 12174: Riboflavin metabolism
Organism: Muricauda antarctica CGMCC 1 12174
3 reactions and 3 genes.
The model file names no subsystems; reactions are grouped by the subsystem or pathway that their identifiers have in BiGG, VMH, KEGG or MetaCyc, so a group may be only a fragment of its pathway.

- FMN + H2O → Phosphate + Riboflavin in the cytosol. ACP1 FMN (EC 3.1.3.2), encoded by WP_072875717.1.
- GTP + 3 H2O → Formate + 2 H+ + Diphosphate + 2 5 Diamino 6 hydroxy 4 5 phosphoribosylamino pyrimidine in the cytosol. GTP cyclohydrolase II, encoded by WP_072881585.1.
- H+ + H2O + 2 5 Diamino 6 hydroxy 4 5 phosphoribosylamino pyrimidine → 5-Amino-6-(5'-phosphoribosylamino)uracil + Ammonium in the cytosol. Diaminohydroxyphosphoribosylaminopyrimidine deaminase, encoded by WP_072882593.1.